Nitrate reduction (assimilation) in Agromyces mariniharenae

Class: Nitrogen metabolism. Proteins placed by automatic annotation (unreviewed entries).

Member: assimilatory sulfite reductase (ferredoxin) (EC 1.8.7.1). Genes: nirB (FYC51_15845, A0A5S4UVN6)
  hydrogen sulfide + 6 oxidized [2Fe-2S]-[ferredoxin] + 3 H2O = sulfite + 6 reduced [2Fe-2S]-[ferredoxin] + 7 H(+) [RHEA:23132]
